Organism: Onchocerca flexuosa. Proteins placed by automatic annotation (unreviewed entries).

Member: ribonucleoside-diphosphate reductase (EC 1.17.4.1). Genes: OFLC_LOCUS14685 (A0A183I4M4)
  a 2'-deoxyribonucleoside 5'-diphosphate + [thioredoxin]-disulfide + H2O = a ribonucleoside 5'-diphosphate + [thioredoxin]-dithiol [RHEA:23252]

Pathway: DNA replication (genetic information processing) in Onchocerca flexuosa.
